GDP-alpha-D-mannose biosynthesis in Cucurbita maxima

Class: Nucleotide-sugar biosynthesis. Proteins placed by automatic annotation (unreviewed entries).

Sub-pathway: alpha-D-mannose 1-phosphate from D-fructose 6-phosphate
Step 1 of 2: mannose-6-phosphate isomerase (EC 5.3.1.8). Genes: LOC111470445 (A0A6J1I443), LOC111482189 (A0A6J1J7Z8), LOC111489838 (A0A6J1K047), LOC111492565 (A0A6J1K5R1)
  D-mannose 6-phosphate = D-fructose 6-phosphate [RHEA:12356]
Step 2 of 2: phosphomannomutase (EC 5.4.2.8). Genes: LOC111494190 (A0A6J1KBW5)
  alpha-D-mannose 1-phosphate = D-mannose 6-phosphate [RHEA:11140]

Not placed at a step:
Other members. Genes: LOC111488921 (A0A6J1JQE9), LOC111487662 (A0A6J1JUN8)
